# Toluene degradation - Azotobacter vinelandii DJ
KEGG pathway avn00623
Organism: Azotobacter vinelandii DJ (Prokaryotes > Bacteria > other Gammaproteobacteria > Azotobacter)
Derived from the reference map by orthology, which does not show that the pathway is active here.
Class: Metabolism > Xenobiotics biodegradation and metabolism

## Reactions
- Toluene => o-Cresol. Toluene + Oxygen + NADH + H+ <=> o-Cresol + NAD+ + H2O (R03560, EC 1.14.13.243). Catalysed by phenol/toluene 2-monooxygenase (NADH) P3/A3: lapN (Avin_30730), dmpN (Avin_08830); phenol/toluene 2-monooxygenase (NADH) P1/A1: lapL (Avin_30750), dpmL (Avin_08850); phenol/toluene 2-monooxygenase (NADH) P2/A2: lapM (Avin_30740), dmpM (Avin_08840); phenol/toluene 2-monooxygenase (NADH) P4/A4: dmpO (Avin_08820), lapO (Avin_30720); phenol/toluene 2-monooxygenase (NADH) P5/A5: dmpP (Avin_08810), lapP (Avin_30710); phenol/toluene 2-monooxygenase (NADH) P0/A0: dmpK (Avin_08860), lapK (Avin_30760).
- o-Cresol => 2,3-Dihydroxytoluene. o-Cresol + Oxygen + NADH + H+ <=> 2,3-Dihydroxytoluene + NAD+ + H2O (R03608, EC 1.14.13.243). Catalysed by phenol/toluene 2-monooxygenase (NADH) P3/A3: lapN, dmpN; phenol/toluene 2-monooxygenase (NADH) P1/A1: lapL, dpmL; phenol/toluene 2-monooxygenase (NADH) P2/A2: lapM, dmpM; phenol/toluene 2-monooxygenase (NADH) P4/A4: dmpO, lapO; phenol/toluene 2-monooxygenase (NADH) P5/A5: dmpP, lapP; phenol/toluene 2-monooxygenase (NADH) P0/A0: dmpK, lapK.
- 3-Chloro-2-methyldienelactone => 3-Chloro-2-methylmaleylacetate. 3-Chloro-2-methyldienelactone + H2O <=> 3-Chloro-2-methylmaleylacetate (R09220, EC 3.1.1.45). Catalysed by carboxymethylenebutenolidase: Avin_37970, Avin_19040.
- 2-Chloro-5-methyl-cis-dienelactone => 2-Chloro-5-methylmaleylacetate. 2-Chloro-5-methyl-cis-dienelactone + H2O <=> 2-Chloro-5-methylmaleylacetate (R09222, EC 3.1.1.45). Catalysed by carboxymethylenebutenolidase: Avin_37970, Avin_19040.
